Taurine and hypotaurine metabolism in unclassified Ruminococcaceae (metagenomic species pangenome msp_0249)
Subsystem of Gut microbiome atlas model msp_0249, a genome-scale metabolic model of unclassified Ruminococcaceae (metagenomic species pangenome msp_0249). It holds 3 reactions.
The model file names no subsystems; reactions are grouped by the subsystem or pathway that their identifiers have in BiGG, VMH, KEGG or MetaCyc, so a group may be only a fragment of its pathway.

1. Acetyl-CoA:orthophosphate acetyltransferase (rxn00173), EC 2.3.1.8
   Phosphate + Acetyl-CoA + H+ ⇌ CoA + Acetylphosphate  (cytosol)

2. ATP:acetate phosphotransferase (rxn00225), EC 2.7.2.1, 2.7.2.15
   ADP + Acetylphosphate → ATP + Acetate + H+  (cytosol)

3. Taurine:2-oxoglutarate aminotransferase (rxn01233), EC 2.6.1.55
   2-Oxoglutarate + Taurine ⇌ L-Glutamate + Sulfoacetaldehyde  (cytosol)